Organism: Tripterygium wilfordii
Source: MapMan bin assignment (PLAZA 5.0)

Phase (10):
TWI18G0167, TWI18G0421, TWI23G0235, TWI34G1280, TWI36G1190, TWI60G0019, TWI63G0151, TWI63G0332, TWI75G1893, TWI81G0001

Transfer phase (10):
TWI12G0549 TWI14G0191 TWI53G1385 TWI59G0217 TWI60G0362 TWI63G0038 TWI74G0284 TWI74G0374 TWI74G0853 TWI81G0341

Export (2):
TWI14G1052, TWI31G0374

MapMan bin: Coenzyme metabolism > iron-sulfur cluster assembly machinery > mitochondrial ISC system
Identifier: 7.11.2
Parent bin: Coenzyme metabolism > iron-sulfur cluster assembly machinery
Child terms with annotated genes: Coenzyme metabolism > iron-sulfur cluster assembly machinery > mitochondrial ISC system > assembly phase (10); Coenzyme metabolism > iron-sulfur cluster assembly machinery > mitochondrial ISC system > transfer phase (10); Coenzyme metabolism > iron-sulfur cluster assembly machinery > mitochondrial ISC system > export machinery (2)
